Phenylalanine metabolism in Turicibacter sanguinis ERR2221386
Subsystem of AGORA2 Turicibacter sanguinis ERR2221386, a genome-scale metabolic model of Turicibacter sanguinis ERR2221386, version 2.01. It holds 7 reactions and 7 genes.

1. 3-deoxy-D-arabino-heptulosonate 7-phosphate synthetase (DDPA), EC 4.1.2.15
   D-Erythrose 4-phosphate + H2O + Phosphoenolpyruvate → 2-Dehydro-3-deoxy-D-arabino-heptonate 7-phosphate + phosphate  (cytosol)
   Genes: ERR2221386.contigs.RAST.CDS.3012 and unknown genes

2. 3-dehydroquinate synthase (DHQS), EC 4.2.3.4
   2-Dehydro-3-deoxy-D-arabino-heptonate 7-phosphate → 3-Dehydroquinate + phosphate  (cytosol)
   Genes: ERR2221386.contigs.RAST.CDS.2961

3. 3-dehydroquinate dehydratase, irreversible (DHQTi), EC 4.2.1.10
   3-Dehydroquinate → 3-Dehydroshikimate + H2O  (cytosol)
   Genes: ERR2221386.contigs.RAST.CDS.2890

4. shikimate dehydrogenase (SHK3Dr), EC 1.1.1.25
   3-Dehydroshikimate + H+ + NADPH ⇌ NADP+ + Shikimate  (cytosol)
   Genes: ERR2221386.contigs.RAST.CDS.974

5. shikimate kinase (SHKK), EC 2.7.1.71
   ATP + Shikimate → ADP + H+ + Shikimate 5-phosphate  (cytosol)
   Genes: ERR2221386.contigs.RAST.CDS.2861

6. 3-phosphoshikimate 1-carboxyvinyltransferase (PSCVT), EC 2.5.1.19
   Phosphoenolpyruvate + Shikimate 5-phosphate ⇌ 5-O-(1-Carboxyvinyl)-3-phosphoshikimate + phosphate  (cytosol)
   Genes: ERR2221386.contigs.RAST.CDS.2962

7. chorismate synthase (CHORS), EC 4.2.3.5
   5-O-(1-Carboxyvinyl)-3-phosphoshikimate → chorismate + phosphate  (cytosol)
   Genes: ERR2221386.contigs.RAST.CDS.2960

Genes: ERR2221386.contigs.RAST.CDS.2960, ERR2221386.contigs.RAST.CDS.3012, ERR2221386.contigs.RAST.CDS.2961, ERR2221386.contigs.RAST.CDS.2890, ERR2221386.contigs.RAST.CDS.2962, ERR2221386.contigs.RAST.CDS.974, ERR2221386.contigs.RAST.CDS.2861